Lipid IV(A) biosynthesis in Winogradskyella wandonensis

Class: Glycolipid biosynthesis. Proteins placed by automatic annotation (unreviewed entries).

Sub-pathway: lipid IV(A) from (3R)-3-hydroxytetradecanoyl-[acyl-carrier-protein] and UDP-N-acetyl-alpha-D-glucosamine
Step 2 of 6: UDP-3-O-acyl-N-acetylglucosamine deacetylase (EC 3.5.1.108); 3-hydroxyacyl-[acyl-carrier-protein] dehydratase (EC 4.2.1.59). Genes: fabZ (DFQ05_0880, A0A4R1KZ57)
  a UDP-3-O-[(3R)-3-hydroxyacyl]-N-acetyl-alpha-D-glucosamine + H2O = a UDP-3-O-[(3R)-3-hydroxyacyl]-alpha-D-glucosamine + acetate [RHEA:67816]
  a (3R)-hydroxyacyl-[ACP] = a (2E)-enoyl-[ACP] + H2O [RHEA:13097]
Step 6 of 6: tetraacyldisaccharide 4'-kinase (EC 2.7.1.130). Genes: lpxK (DFQ05_1082, A0A4R1KQK7)
  a lipid A disaccharide + ATP = a lipid IVA + ADP + H(+) [RHEA:67840]
